# Vesicle trafficking > ER export trafficking > vesicle tethering > TRAPP-I tethering complex

Organism: Carpinus fangiana
Source: MapMan bin assignment (PLAZA 5.0)

Vesicle trafficking > ER export trafficking > vesicle tethering > TRAPP-I tethering complex > component TRAPPC1/BET5 (1):
- Cfa008547

Vesicle trafficking > ER export trafficking > vesicle tethering > TRAPP-I tethering complex > component TRAPPC3/BET3 (1):
- Cfa020410

Vesicle trafficking > ER export trafficking > vesicle tethering > TRAPP-I tethering complex > component TRAPPC4/TRS23 (1):
Cfa006729

Vesicle trafficking > ER export trafficking > vesicle tethering > TRAPP-I tethering complex > component TRAPPC5/TRS31 (1):
Cfa020846

Vesicle trafficking > ER export trafficking > vesicle tethering > TRAPP-I tethering complex > component TRAPPC6/TRS33 (3):
- Cfa006506
- Cfa006508
- Cfa024495

Identifier: 22.1.3.1
Parent bin: Vesicle trafficking > ER export trafficking > vesicle tethering
Child terms with annotated genes: Vesicle trafficking > ER export trafficking > vesicle tethering > TRAPP-I tethering complex > component TRAPPC1/BET5 (1); Vesicle trafficking > ER export trafficking > vesicle tethering > TRAPP-I tethering complex > component TRAPPC3/BET3 (1); Vesicle trafficking > ER export trafficking > vesicle tethering > TRAPP-I tethering complex > component TRAPPC4/TRS23 (1); Vesicle trafficking > ER export trafficking > vesicle tethering > TRAPP-I tethering complex > component TRAPPC5/TRS31 (1); Vesicle trafficking > ER export trafficking > vesicle tethering > TRAPP-I tethering complex > component TRAPPC6/TRS33 (3)
